Carbohydrate metabolism > sucrose metabolism > degradation > invertase activities > alkaline sucrose-specific invertase (CIN)
Triticum dicoccoides, MapMan bin assignment (PLAZA 5.0)

Identifier: 3.1.4.1.3
Parent bin: Carbohydrate metabolism > sucrose metabolism > degradation > invertase activities

Genes assigned to this bin (12):
LOC119268093, LOC119276111, LOC119286539, LOC119295238, LOC119316796, LOC119323183, TRIDC2AG042400, TRIDC2AG044130, TRIDC2BG045520, TRIDC2BG046860, TRIDC4AG016560, TRIDC4BG034250
